DNA replication in Methylacidimicrobium cyclopophantes

Class: Genetic information processing. Proteins placed by automatic annotation (unreviewed entries).

Member: ribonucleoside-diphosphate reductase (EC 1.17.4.1). Genes: E1.17.4.1B/nrdB/nrdF (MAMC_01679, A0A5E6MDJ5), E1.17.4.1A/nrdA/nrdE (MAMC_01680, A0A5E6MNG7)
  a 2'-deoxyribonucleoside 5'-diphosphate + [thioredoxin]-disulfide + H2O = a ribonucleoside 5'-diphosphate + [thioredoxin]-dithiol [RHEA:23252]
